Inorganic Ion Transport and Metabolism in Myxococcus xanthus DK 1622
Subsystem of EMBL GEMs Myxococcus xanthus DK 1622, a genome-scale metabolic model of Myxococcus xanthus DK 1622. It holds 39 reactions and 36 genes.
The model file names no subsystems; reactions are grouped by the subsystem or pathway that their identifiers have in BiGG, VMH, KEGG or MetaCyc, so a group may be only a fragment of its pathway.

- Arsenate + 2 Reduced glutathione => Arsenite + Oxidized glutathione + H2O in the cytosol. Arsenate reductase (EC 1.20.4.1), encoded by MXAN_RS26650 [WP_011555454_1].
- H+ [cytosol] + 2 Chloride [periplasm] => 2 Chloride [cytosol] + H+ [periplasm]. Chloride transport out via proton antiport (2:1) (periplasm), encoded by MXAN_RS30555 [WP_011556240_1].
- 4 Cu+ + 4 H+ + O2 => 4 Cu2+ + 2 H2O in the periplasm. Cuprous Oxidase (Cu+1) (EC 1.16.3), encoded by MXAN_RS16570 [WP_011553453_1].
- Cu2+ [periplasm] => Cu2+ [cytosol]. Copper transport in via permease (no H+), encoded by WP_020478334.1.
- ATP [cytosol] + Cu2+ [cytosol] + H2O [cytosol] => ADP [cytosol] + H+ [cytosol] + Phosphate [cytosol] + Cu2+ [periplasm]. Copper (Cu+2) ABC transporter (periplasm) (EC 3.6.3.4), encoded by MXAN_RS16580 [WP_011553455_1].
- H+ [periplasm] + 2-3-dihydroxybenzoylserine trimer-Fe-III [extracellular space] => H+ [cytosol] + 2-3-dihydroxybenzoylserine trimer-Fe-III [periplasm]. 23dhbsz3  Fe III import, no gene assigned.
- ATP [cytosol] + H2O [cytosol] + 2-3-dihydroxybenzoylserine trimer-Fe-III [periplasm] => ADP [cytosol] + H+ [cytosol] + Phosphate [cytosol] + 2-3-dihydroxybenzoylserine trimer-Fe-III [cytosol]. 23dhbsz3 Fe III transport via ABC system periplasm, no gene assigned.
- Reduced riboflavin + 2 2-3-dihydroxybenzoylserine trimer-Fe-III => 2 Fe2+ + 2 H+ + Riboflavin + 2 2-3-dihydroxybenzoylserine trimer in the cytosol. Fe3dhbzs3 Fe III reduction and offloading, no gene assigned.
- H2O + 2-3-dihydroxybenzoylserine trimer => 2,3-dihydroxybenzoylserine + 2-3-dihydroxybenzoylserine dimer in the cytosol. 23DHBS polymer hydrolase, no gene assigned.
- H2O + 2-3-dihydroxybenzoylserine dimer => 2 2,3-dihydroxybenzoylserine in the cytosol. 23DHBS polymer hydrolase, no gene assigned.
- Fe2+ [cytosol] + H+ [periplasm] => H+ [cytosol] + Fe2+ [periplasm]. Iron (Fe+2) transport out via proton antiport (periplasm), encoded by MXAN_RS14745 [WP_011553099_1].
- ATP [cytosol] + H2O [cytosol] + Fe2+ [periplasm] => ADP [cytosol] + Fe2+ [cytosol] + H+ [cytosol] + Phosphate [cytosol]. Iron (II) transport via ABC system (periplasm), encoded by obgE [WP_011551587_1] or MXAN_RS30295 [WP_011556193_1].
- Fe2+ [periplasm] => Fe2+ [cytosol]. Iron (+2) transport in via permease (no H+), encoded by WP_020478334.1.
- 4 Fe2+ + 4 H+ + O2 => 4 Fe3+ + 2 H2O in the periplasm. Ferroxidase (EC 1.16.3.1), encoded by MXAN_RS16570 [WP_011553453_1].
- Enterochelin + 3 H2O => 3 2,3-dihydroxybenzoylserine + 3 H+ in the cytosol. Enterochelin Esterase (EC 3.1.1), encoded by MXAN_RS04240 [WP_011551005_1] or MXAN_RS04275 [WP_011551012_1].
- Enterochelin [periplasm] + H+ [periplasm] => H+ [cytosol] + Enterochelin [extracellular space]. Enterochelin transport (secretion periplasm), no gene assigned.
- ATP [cytosol] + H2O [cytosol] + Magnesium [periplasm] => ADP [cytosol] + H+ [cytosol] + Magnesium [cytosol] + Phosphate [cytosol]. Magnesium (Mg+2) ABC transporter (ubtake, periplasm) (EC 3.6.3.2), encoded by MXAN_RS31605 [WP_011556453_1] or mgtE [WP_011557351_1].
- ATP [cytosol] + H2O [cytosol] + Molybdate [periplasm] => ADP [cytosol] + H+ [cytosol] + Molybdate [cytosol] + Phosphate [cytosol]. Molybdate transport via ABC system (periplasm) (EC 3.6.3.29), encoded by (modC [WP_011556568_1] and WP_011556569.1 and modA [WP_011556570_1]) or (MXAN_RS23420 [WP_011554804_1] and cysT [WP_011554806_1] and MXAN_RS23435 [WP_011554807_1] and cysW [WP_020478475_1]).
- Sodium [cytosol] + 2 H+ [periplasm] => 2 H+ [cytosol] + Sodium [periplasm]. Sodium proton antiporter (H:NA is 2) (periplasm), encoded by nhaA [WP_011556004_1].
- Sodium [cytosol] + H+ [periplasm] => H+ [cytosol] + Sodium [periplasm]. Sodium transport out via proton antiport (cytoplasm to periplasm), encoded by MXAN_RS01275 [WP_011550405_1] or MXAN_RS24840 [WP_011555086_1] or MXAN_RS36165 [WP_011557397_1].
- Ammonium [periplasm] <=> Ammonium [cytosol]. Ammonia reversible transport (periplasm), encoded by MXAN_RS29970 [WP_011556125_1] (can also be spontaneous).
- O2 [periplasm] <=> O2 [cytosol]. O2 transport via diffusion (periplasm), spontaneous (no gene).
- H+ [periplasm] + Phosphate [periplasm] <=> H+ [cytosol] + Phosphate [cytosol]. Phosphate reversible transport via symport (periplasm), encoded by MXAN_RS11015 [WP_011552356_1].
- ATP [cytosol] + H2O [cytosol] + Sulfate [periplasm] => ADP [cytosol] + H+ [cytosol] + Phosphate [cytosol] + Sulfate [cytosol]. Sulfate transport via ABC system (periplasm) (EC 3.6.3.25), encoded by (modC [WP_011556568_1] and WP_011556569.1 and modA [WP_011556570_1]) or (MXAN_RS23420 [WP_011554804_1] and cysT [WP_011554806_1] and MXAN_RS23435 [WP_011554807_1] and cysW [WP_020478475_1]).
- ATP [cytosol] + H2O [cytosol] + Thiosulfate [periplasm] => ADP [cytosol] + H+ [cytosol] + Phosphate [cytosol] + Thiosulfate [cytosol]. Thiosulfate transport via ABC system (periplasm) (EC 3.6.3.25), encoded by MXAN_RS23420 [WP_011554804_1] and cysT [WP_011554806_1] and MXAN_RS23435 [WP_011554807_1] and cysW [WP_020478475_1].
- Cadmium [cytosol] + H+ [periplasm] => H+ [cytosol] + Cadmium [periplasm]. Cadmium (Cd+2) transport out via proton antiport (periplasm), encoded by MXAN_RS14745 [WP_011553099_1] or MXAN_RS16375 [WP_011553415_1].
- Cadmium [periplasm] => Cadmium [cytosol]. Cadmium (+2) transport in via permease (no H+), encoded by WP_020478334.1.
- Co2+ [cytosol] + H+ [periplasm] => H+ [cytosol] + Co2+ [periplasm]. Cobalt (Co+2) transport out via proton antiport (periplasm), encoded by MXAN_RS14745 [WP_011553099_1] or MXAN_RS16375 [WP_011553415_1].
- Co2+ [periplasm] => Co2+ [cytosol]. Cobalt transport in via permease (no H+), encoded by WP_020478334.1.
- ATP [cytosol] + H2O [cytosol] + Potassium [periplasm] => ADP [cytosol] + H+ [cytosol] + Potassium [cytosol] + Phosphate [cytosol]. Potassium ABC transporter (periplasm) (EC 3.6.3.12), encoded by kdpA [WP_011550311_1] and kdpB [WP_011550312_1] and kdpC [WP_011550313_1].
- Potassium [cytosol] + H+ [periplasm] => H+ [cytosol] + Potassium [periplasm]. Potassium transport out via proton antiport (periplasm), encoded by ybaL [WP_011552336_1] or MXAN_RS32860 [WP_011556710_1] or MXAN_RS33660 [WP_011556875_1] or MXAN_RS36165 [WP_011557397_1].
- H+ [periplasm] + Potassium [periplasm] => H+ [cytosol] + Potassium [cytosol]. Potassium transport in via proton symport (periplasm), encoded by MXAN_RS01670 [WP_011550479_1].
- Mn2+ [cytosol] + H+ [periplasm] => H+ [cytosol] + Mn2+ [periplasm]. Manganese (Mn+2) transport out via proton antiport (periplasm), encoded by MXAN_RS14745 [WP_011553099_1] or MXAN_RS16375 [WP_011553415_1].
- Mn2+ [periplasm] => Mn2+ [cytosol]. Manganese transport in via permease (no H+), encoded by WP_020478334.1.
- Nickel [cytosol] + H+ [periplasm] => H+ [cytosol] + Nickel [periplasm]. Nickle (Ni+2) transport out via proton antiport (periplasm), encoded by MXAN_RS14745 [WP_011553099_1] or MXAN_RS16375 [WP_011553415_1].
- Nickel [periplasm] => Nickel [cytosol]. Nickel (+2) transport in via permease (no H+), no gene assigned.
- Zinc [cytosol] + H+ [periplasm] => H+ [cytosol] + Zinc [periplasm]. Zinc (Zn+2) transport out via proton antiport (periplasm), encoded by MXAN_RS14745 [WP_011553099_1] or MXAN_RS16375 [WP_011553415_1].
- Zinc [periplasm] => Zinc [cytosol]. Zinc transport in via permease (no H+), encoded by WP_020478334.1.
- ATP [cytosol] + H2O [cytosol] + Zinc [periplasm] => ADP [cytosol] + H+ [cytosol] + Phosphate [cytosol] + Zinc [cytosol]. Zinc (Zn+2) transport via ABC system (periplasm) (EC 3.6.3.5), encoded by MXAN_RS14275 [WP_011553005_1] and MXAN_RS14290 [WP_011553008_1] and MXAN_RS19945 [WP_020478330_1].

Genes: MXAN_RS26650, MXAN_RS14745, MXAN_RS16375, WP_020478334.1, MXAN_RS30555, MXAN_RS16570, MXAN_RS16580, MXAN_RS04240, MXAN_RS04275, obgE, MXAN_RS30295, kdpA, kdpB, kdpC, MXAN_RS01670, ybaL, MXAN_RS32860, MXAN_RS33660, MXAN_RS36165, MXAN_RS31605, mgtE, modC, WP_011556569.1, modA, MXAN_RS23420, cysT, MXAN_RS23435, cysW, nhaA, MXAN_RS01275, MXAN_RS24840, MXAN_RS29970, MXAN_RS11015, MXAN_RS14275, MXAN_RS14290, MXAN_RS19945